# Protein biosynthesis > ribosome biogenesis > small ribosomal subunit (SSU) > SSU processome > pre-40S ribosomal subunit nuclear assembly > UtpB module

Organism: Cucumis sativus L.
Source: MapMan bin assignment (PLAZA 5.0)

Protein biosynthesis > ribosome biogenesis > small ribosomal subunit (SSU) > SSU processome > pre-40S ribosomal subunit nuclear assembly > UtpB module > assembly factor (UTP18) (1):
CsaV3_2G016400

Protein biosynthesis > ribosome biogenesis > small ribosomal subunit (SSU) > SSU processome > pre-40S ribosomal subunit nuclear assembly > UtpB module > assembly factor (UTP21) (1):
- CsaV3_2G009090

Protein biosynthesis > ribosome biogenesis > small ribosomal subunit (SSU) > SSU processome > pre-40S ribosomal subunit nuclear assembly > UtpB module > assembly factor (UTP12) (1):
CsaV3_6G040110

Protein biosynthesis > ribosome biogenesis > small ribosomal subunit (SSU) > SSU processome > pre-40S ribosomal subunit nuclear assembly > UtpB module > assembly factor (TOZ) (1):
CsaV3_1G037130

Protein biosynthesis > ribosome biogenesis > small ribosomal subunit (SSU) > SSU processome > pre-40S ribosomal subunit nuclear assembly > UtpB module > assembly factor (PWP2/UTP1) (1):
CsaV3_4G001370

Protein biosynthesis > ribosome biogenesis > small ribosomal subunit (SSU) > SSU processome > pre-40S ribosomal subunit nuclear assembly > UtpB module > assembly factor (UTP6) (1):
- CsaV3_6G048920

Identifier: 17.1.3.2.1.3
Parent bin: Protein biosynthesis > ribosome biogenesis > small ribosomal subunit (SSU) > SSU processome > pre-40S ribosomal subunit nuclear assembly
Child terms with annotated genes: Protein biosynthesis > ribosome biogenesis > small ribosomal subunit (SSU) > SSU processome > pre-40S ribosomal subunit nuclear assembly > UtpB module > assembly factor (UTP18) (1); Protein biosynthesis > ribosome biogenesis > small ribosomal subunit (SSU) > SSU processome > pre-40S ribosomal subunit nuclear assembly > UtpB module > assembly factor (UTP21) (1); Protein biosynthesis > ribosome biogenesis > small ribosomal subunit (SSU) > SSU processome > pre-40S ribosomal subunit nuclear assembly > UtpB module > assembly factor (UTP12) (1); Protein biosynthesis > ribosome biogenesis > small ribosomal subunit (SSU) > SSU processome > pre-40S ribosomal subunit nuclear assembly > UtpB module > assembly factor (TOZ) (1); Protein biosynthesis > ribosome biogenesis > small ribosomal subunit (SSU) > SSU processome > pre-40S ribosomal subunit nuclear assembly > UtpB module > assembly factor (PWP2/UTP1) (1); Protein biosynthesis > ribosome biogenesis > small ribosomal subunit (SSU) > SSU processome > pre-40S ribosomal subunit nuclear assembly > UtpB module > assembly factor (UTP6) (1)
